TRNA-queuosine biosynthesis in Pseudoroseicyclus tamaricis

Class: tRNA modification. Proteins placed by automatic annotation (unreviewed entries).

Member: tRNA-guanosine(34) preQ1 transglycosylase (EC 2.4.2.29). Genes: tgt (GZA08_05525, A0A6B2JGU2)
  7-aminomethyl-7-carbaguanine + guanosine(34) in tRNA = 7-aminomethyl-7-carbaguanosine(34) in tRNA + guanine [RHEA:24104]
Member: S-adenosylmethionine:tRNA ribosyltransferase-isomerase (EC 2.4.99.17). Genes: queA (GZA08_05670, A0A6B2JP33)
  7-aminomethyl-7-carbaguanosine(34) in tRNA + S-adenosyl-L-methionine = epoxyqueuosine(34) in tRNA + adenine + L-methionine + 2 H(+) [RHEA:32155]
Member: epoxyqueuosine reductase (EC 1.17.99.6). Genes: queG (GZA08_18245, A0A6B2K1M4)
  epoxyqueuosine(34) in tRNA + AH2 = queuosine(34) in tRNA + A + H2O [RHEA:32159]
